# Chromatin organisation > post-translational histone modification > histone deacetylation > HD2 histone deacetylase

Organism: Chara braunii
Source: MapMan bin assignment (PLAZA 5.0)

Genes assigned to this bin (1):
- CBR_g29834

Identifier: 12.3.2.2
Parent bin: Chromatin organisation > post-translational histone modification > histone deacetylation
